Flagellar assembly - Asticcacaulis sp. ZE23SCel15
KEGG pathway asti02040
Organism: Asticcacaulis sp. ZE23SCel15 (Prokaryotes > Bacteria > Alphaproteobacteria > Asticcacaulis)
The steps and any description are KEGG's general ones. This genome's genes are matched to them by orthology.
Class: Cellular Processes > Cell motility

## Genes
* fliE (Q1W73_00710): flagellar hook-basal body complex protein FliE [K02408]
* fliF (Q1W73_02050): flagellar basal-body MS-ring/collar protein FliF [K02409]
* fliG (Q1W73_02045): flagellar motor switch protein FliG [K02410]
* Q1W73_02040: flagellar assembly protein FliH [K02411]
* fliI (Q1W73_01995): flagellar protein export ATPase FliI [K02412; EC 7.4.2.8]
* Q1W73_02000: flagellar FliJ family protein [K02413]
* Q1W73_02070: flagellar hook-length control protein FliK [K02414]
* Q1W73_00770: flagellar basal body-associated FliL family protein [K02415]
* fliM (Q1W73_00765): flagellar motor switch protein FliM [K02416]
* fliN (Q1W73_02035): flagellar motor switch protein FliN [K02417]
* Q1W73_15670: FliM/FliN family flagellar motor switch protein [K02417]
* Q1W73_00725: flagellar biosynthetic protein FliO [K02418]
* fliP (Q1W73_00730): flagellar type III secretion system pore protein FliP [K02419]
* fliR (Q1W73_00695): flagellar biosynthetic protein FliR [K02421]
* flhA (Q1W73_02020): flagellar biosynthesis protein FlhA [K02400]
* flhB (Q1W73_00690): flagellar biosynthesis protein FlhB [K02401]
* flgA (Q1W73_00785): flagellar basal body P-ring formation chaperone FlgA [K02386]
* flgB (Q1W73_00720): flagellar basal body rod protein FlgB [K02387]
* flgC (Q1W73_00715): flagellar basal body rod protein FlgC [K02388]
* Q1W73_02065: flagellar hook assembly protein FlgD [K02389]
* Q1W73_02060: flagellar hook protein FlgE [K02390]
* flgF (Q1W73_00775): flagellar basal-body rod protein FlgF [K02391]
* flgG (Q1W73_00780): flagellar basal-body rod protein FlgG [K02392]
* flgH (Q1W73_00790): flagellar basal body L-ring protein FlgH [K02393]
* Q1W73_14415: flagellar basal body P-ring protein FlgI [K02394]
* Q1W73_14420: rod-binding protein [K02395]
* Q1W73_02080: flagellar basal body rod C-terminal domain-containing protein [K02396]
* Q1W73_02085: flagellin [K02397]
* Q1W73_11495: flagellin [K02406]
* Q1W73_11500: flagellin [K02406]
* Q1W73_11510: flagellin [K02406]
* Q1W73_12225: flagellin [K02406]
* Q1W73_12230: flagellin [K02406]
* motA (Q1W73_15780): flagellar motor stator protein MotA [K02556]
* Q1W73_12440: flagellar motor protein MotB [K02557]
* rpoD (Q1W73_08505): RNA polymerase sigma factor RpoD [K03086]
* rpoN (Q1W73_06175): RNA polymerase factor sigma-54 [K03092]
* Q1W73_02030: sigma-54 dependent transcriptional regulator [K10943]

## Related pathways
* Bacterial chemotaxis; Bacterial secretion system
